Organism: Mus musculus (translated from human by orthology)
Evidence: text mining, prediction, high-throughput screens or automatic expansion of pathway diagrams; not curated as such by hand

Text-mined or predicted regulation:
- Irf9 induces transcription of [this gene product] [ExTRI; PMID 15145216, 20403236, 22252317, 22626811, 8864350, 9186002]
- Spi1 (Transcription factor PU.1) induces transcription of [this gene product] [ExTRI; PMID 11244574, 17108032, 20585034]
- Stat5a (Signal transducer and activator of transcription 5A) induces transcription of [this gene product] [ExTRI; PMID 7796811, 8683106, 9831114]
- Dlx4 (Homeobox protein DLX-4) induces transcription of [this gene product] [ExTRI; PMID 17114181, 8660964]
- Irf4 (Interferon regulatory factor 4) represses transcription of [this gene product] [ExTRI, GEREDB; PMID 11533227, 14581002]
- Prdm1 (PR domain zinc finger protein 1) induces transcription of [this gene product] [ExTRI; PMID 1851123, 19828629]
- Ssrp1 (FACT complex subunit SSRP1) induces transcription of [this gene product] [ExTRI; PMID 14978477, 1542667]
- Tp53 (Cellular tumor antigen p53) induces transcription of [this gene product] [ExTRI; PMID 19416861, 22509910]
- Atf2 (Cyclic AMP-dependent transcription factor ATF-2) induces transcription of [this gene product] [ExTRI; PMID 16641293]
- Bcl6 (B-cell lymphoma 6 protein homolog) induces transcription of [this gene product] [ExTRI; PMID 24489092]
- Cebpb (CCAAT/enhancer-binding protein beta) induces transcription of [this gene product] [ExTRI; PMID 15878863]
- Ets2 (Protein C-ets-2) induces transcription of [this gene product] [ExTRI; PMID 15971268]
- Junb (Transcription factor JunB) induces transcription of [this gene product] [ExTRI; PMID 21841823]
- Mta2 (Metastasis-associated protein MTA2) induces transcription of [this gene product] [ExTRI; PMID 18353770]
- Nfatc2 (Nuclear factor of activated T-cells, cytoplasmic 2) induces transcription of [this gene product] [ExTRI; PMID 10894164]
- Preb (Guanine nucleotide-exchange factor SEC12) induces transcription of [this gene product] [ExTRI; PMID 2495183]
- Rel induces transcription of [this gene product] [ExTRI; PMID 1542667]
- Smad7 (SMAD family member 7) induces transcription of [this gene product] [ExTRI; PMID 16308570]
- Sp1 induces transcription of [this gene product] [ExTRI; PMID 16387799]
- Spib (Transcription factor Spi-B) induces transcription of [this gene product] [ExTRI; PMID 23065153]
- Stat4 induces transcription of [this gene product] [ExTRI; PMID 10037767]
- Tcf12 (Transcription factor 12) induces transcription of [this gene product] [ExTRI; PMID 21498520]
- Thap12 (52 kDa repressor of the inhibitor of the protein kinase) induces transcription of [this gene product] [ExTRI; PMID 20061403]
- Tp73 (Tumor protein p73) induces transcription of [this gene product] [ExTRI; PMID 21399658]
- Usf2 (Upstream stimulatory factor 2) induces transcription of [this gene product] [ExTRI; PMID 17446190]
- Znf143 (Zinc finger protein 143) induces transcription of [this gene product] [ExTRI; PMID 7797467]
- Transcription factors without a cited paper, each regulates transcription of [this gene product]: Ctcf, Foxa1, Sox2, Tfap2c [PAZAR, DoRothEA confidence D]; Ebf1 [ENCODE-proximal]; Hes1, Pcgf2 [ReMap, DoRothEA confidence D]

Target: Ifna5
Identifier: Q810G2